Organism: Oryza sativa ssp. indica
Source: MapMan bin assignment (PLAZA 5.0)

Genes assigned to this bin (1):
- OsR498G0612204600.01

MapMan bin: Protein homeostasis > ubiquitin-proteasome system > membrane-associated protein degradation > ER-associated protein degradation (ERAD) > HRD1 E3 ubiquitin ligase complex > E3 ubiquitin ligase component HRD1
Identifier: 19.2.4.2.1.1
Parent bin: Protein homeostasis > ubiquitin-proteasome system > membrane-associated protein degradation > ER-associated protein degradation (ERAD) > HRD1 E3 ubiquitin ligase complex
